Tetrahydrofolate biosynthesis in Pedobacter heparinus DSM 2366

Class: Cofactor biosynthesis. Proteins placed by automatic annotation (unreviewed entries).

Sub-pathway: 5,6,7,8-tetrahydrofolate from 7,8-dihydrofolate
Step 1 of 1: dihydrofolate reductase (EC 1.5.1.3). Genes: Phep_1421 (C6XT74)
  (6S)-5,6,7,8-tetrahydrofolate + NADP(+) = 7,8-dihydrofolate + NADPH + H(+) [RHEA:15009]

Not placed at a step:
Other members. Genes: Phep_3073 (C6Y2R0)
